# Oropetium_20150105_15478 targets

Organism: Oropetium thomaeum
Source: PlantRegMap
Method: promoter motif matches that lie in conserved elements or pass the FunTFBS conservation filter

Targets with a functional binding site (FunTFBS) (10):
Oropetium_20150105_01146, Oropetium_20150105_02447, Oropetium_20150105_12298, Oropetium_20150105_12873, Oropetium_20150105_17890, Oropetium_20150105_18820, Oropetium_20150105_21264, Oropetium_20150105_21471, Oropetium_20150105_22365, Oropetium_20150105_25426

Targets with a motif in a conserved element (53):
Oropetium_20150105_00153, Oropetium_20150105_00322, Oropetium_20150105_00537, Oropetium_20150105_00918, Oropetium_20150105_00955, Oropetium_20150105_01569, Oropetium_20150105_01590, Oropetium_20150105_01745, Oropetium_20150105_02095, Oropetium_20150105_02904, Oropetium_20150105_03103, Oropetium_20150105_03187, Oropetium_20150105_03270, Oropetium_20150105_03850, Oropetium_20150105_05322, Oropetium_20150105_05578, Oropetium_20150105_06191, Oropetium_20150105_06657, Oropetium_20150105_06913, Oropetium_20150105_07462, Oropetium_20150105_07612, Oropetium_20150105_08024, Oropetium_20150105_08544, Oropetium_20150105_08655, Oropetium_20150105_08927,
Oropetium_20150105_08928, Oropetium_20150105_10318, Oropetium_20150105_10531, Oropetium_20150105_11302, Oropetium_20150105_11560, Oropetium_20150105_11698, Oropetium_20150105_12213, Oropetium_20150105_13497, Oropetium_20150105_13890, Oropetium_20150105_14599, Oropetium_20150105_15444, Oropetium_20150105_15686, Oropetium_20150105_15884, Oropetium_20150105_15900, Oropetium_20150105_15920, Oropetium_20150105_16706, Oropetium_20150105_18383, Oropetium_20150105_18879, Oropetium_20150105_22357, Oropetium_20150105_22491, Oropetium_20150105_22779, Oropetium_20150105_23141, Oropetium_20150105_25597, Oropetium_20150105_26009, Oropetium_20150105_26070,
Oropetium_20150105_27274, Oropetium_20150105_27933, Oropetium_20150105_28350
